One subsystem of EMBL GEMs Desulfotignum balticum DSM 7044, a genome-scale metabolic model of Desulfotignum balticum DSM 7044: 12 reactions and 12 genes.
The model file names no subsystems; reactions are grouped by the subsystem or pathway that their identifiers have in BiGG, VMH, KEGG or MetaCyc, so a group may be only a fragment of its pathway.

- Coenzyme A + H2O → 2 H+ + Pantetheine 4'-phosphate + Adenosine 3',5'-bisphosphate in the cytosol. Acyl Carrier Protein Synthase (EC 3.6.1.-), encoded by WP_024335945.1.
- Chorismate + H+ + IMP + Phosphoenolpyruvate → CO2 + 2 Phosphate + Pyruvate + Futalosine in the cytosol. Futalosine synthase, encoded by WP_024334674.1.
- H2O + Futalosine → Hypoxanthine + De-hypoxanthine futalosine in the cytosol. Futalosine hydrolase (EC 3.2.2.26), encoded by WP_024335914.1.
- 2 S-Adenosyl-L-methionine + 2 Flavodoxin reduced + De-hypoxanthine futalosine → 2 5'-Deoxyadenosine + 2 Flavodoxin semi oxidized + 2 L-Methionine + Cyclic de-hypoxanthine futalosine in the cytosol. Dehypoxanthinylfutalosine cyclase, encoded by WP_024334676.1 or WP_024334677.1.
- Cyclic de-hypoxanthine futalosine → 1,4-Dihydroxy-2-naphthoate + D-Glyceraldehyde in the cytosol. 1,4-dihydroxy-6-naphthoate synthase, encoded by WP_006968460.1.
- 4-Amino-5-hydroxymethyl-2-methylpyrimidine + CTP → 4-Amino-2-methyl-5-phosphomethylpyrimidine + CDP + H+ in the cytosol. Hydroxymethylpyrimidine kinase (CTP), encoded by WP_024336313.1.
- 4-Amino-5-hydroxymethyl-2-methylpyrimidine + UTP → 4-Amino-2-methyl-5-phosphomethylpyrimidine + H+ + UDP in the cytosol. Hydroxymethylpyrimidine kinase (UTP), encoded by WP_024336313.1.
- 4-Amino-5-hydroxymethyl-2-methylpyrimidine + GTP → 4-Amino-2-methyl-5-phosphomethylpyrimidine + GDP + H+ in the cytosol. Hydroxymethylpyrimidine kinase (GTP), encoded by WP_024336313.1.
- Flavin adenine dinucleotide reduced + H+ + 5,10-Methylenetetrahydrofolate → 5-Methyltetrahydrofolate + Flavin adenine dinucleotide oxidized in the cytosol. 5,10-methylenetetrahydrofolate reductase (FADH2) (EC 1.7.99.5), encoded by WP_024334434.1 or WP_024335769.1.
- D-4'-Phosphopantothenate + CTP + L-Cysteine → N-((R)-4-Phosphopantothenoyl)-L-cysteine + CDP + H+ + Phosphate in the cytosol. Phosphopantothenate-cysteine ligase (EC 6.3.2.5), encoded by WP_029725299.1.
- 2 S-Adenosyl-L-methionine + Coproporphyrinogen III + 2 Nicotinamide adenine dinucleotide phosphate - reduced + 2 Ferredoxin (oxidized form 4:2) → 2 CO2 + 2 5'-Deoxyadenosine + 2 H+ + 2 L-Methionine + 2 Nicotinamide adenine dinucleotide phosphate + Protoporphyrinogen IX + 2 Ferredoxin (reduced form 4:2) in the cytosol. Oxygen Independent coproporphyrinogen-III oxidase, encoded by WP_024334051.1.
- 2-C-methyl-D-erythritol 2,4-cyclodiphosphate + H+ + Ferredoxin (reduced form 4:2) → 1-hydroxy-2-methyl-2-(E)-butenyl 4-diphosphate + H2O + Ferredoxin (oxidized form 4:2) in the cytosol. 2C-methyl-D-erythritol 2,4 cyclodiphosphate dehydratase, encoded by WP_006966874.1.

Subsystem: Vitamins and Cofactor Biosynthesis